Purine metabolism - Ammonifex degensii
KEGG pathway adg00230
Organism: Ammonifex degensii (Prokaryotes > Bacteria > Clostridia > Ammonifex)
Derived from the reference map by orthology, which does not show that the pathway is active here.
Class: Metabolism > Nucleotide metabolism

Guanine ribonucleotide biosynthesis, IMP => GDP,GTP (module M00050, complete in this genome)
1. IMP => Xanthosine 5'-phosphate. IMP + NAD+ + H2O <=> Xanthosine 5'-phosphate + NADH + H+ (R01130, EC 1.1.1.205). Catalysed by IMP dehydrogenase: Adeg_1137.
2. Xanthosine 5'-phosphate => GMP. ATP + Xanthosine 5'-phosphate + Ammonia <=> AMP + Diphosphate + GMP (R01230, EC 6.3.5.2). Catalysed by GMP synthase (glutamine-hydrolysing): Adeg_0887. Alternatively: ATP + Xanthosine 5'-phosphate + L-Glutamine + H2O <=> AMP + Diphosphate + GMP + L-Glutamate (R01231, EC 6.3.5.2). Catalysed by GMP synthase (glutamine-hydrolysing): Adeg_0887.
3. GMP <=> GDP. ATP + GMP <=> ADP + GDP (R00332, EC 2.7.4.8). Catalysed by guanylate kinase: Adeg_0840.
4. GDP <=> GTP. ATP + GDP <=> ADP + GTP (R00330, EC 2.7.4.6). Catalysed by nucleoside-diphosphate kinase: Adeg_2058.

Adenine ribonucleotide biosynthesis, IMP => ADP,ATP (module M00049, complete in this genome)
1. IMP => N6-(1,2-Dicarboxyethyl)-AMP. GTP + IMP + L-Aspartate <=> GDP + Orthophosphate + N6-(1,2-Dicarboxyethyl)-AMP (R01135, EC 6.3.4.4). Catalysed by adenylosuccinate synthase: Adeg_2132.
2. N6-(1,2-Dicarboxyethyl)-AMP => AMP. N6-(1,2-Dicarboxyethyl)-AMP <=> Fumarate + AMP (R01083, EC 4.3.2.2). Catalysed by adenylosuccinate lyase: Adeg_0307.
3. AMP <=> ADP. ATP + AMP <=> 2 ADP (R00127, EC 2.7.4.3). Catalysed by adenylate kinase: Adeg_1237.
4. ADP <=> ATP. ATP + NDP <=> ADP + Nucleoside triphosphate (R00331, EC 2.7.4.6). Catalysed by nucleoside-diphosphate kinase: Adeg_2058.

De novo purine biosynthesis, PRPP + glutamine => IMP (module M00048, partly present)
1. 5-Phospho-alpha-D-ribose 1-diphosphate + L-Glutamine => 5-Phosphoribosylamine. 5-Phosphoribosylamine + Diphosphate + L-Glutamate <=> L-Glutamine + 5-Phospho-alpha-D-ribose 1-diphosphate + H2O (R01072, EC 2.4.2.14). Catalysed by amidophosphoribosyltransferase: Adeg_0309.
2. 5-Phosphoribosylamine => 5'-Phosphoribosylglycinamide. ATP + 5-Phosphoribosylamine + Glycine <=> ADP + Orthophosphate + 5'-Phosphoribosylglycinamide (R04144, EC 6.3.4.13). Catalysed by phosphoribosylamine---glycine ligase: Adeg_0312.
3. 5'-Phosphoribosylglycinamide => 5'-Phosphoribosyl-N-formylglycinamide. 10-Formyltetrahydrofolate + 5'-Phosphoribosylglycinamide <=> Tetrahydrofolate + 5'-Phosphoribosyl-N-formylglycinamide (R04325, EC 2.1.2.2). Catalysed by phosphoribosylglycinamide formyltransferase 1: Adeg_0900.
4. 5'-Phosphoribosyl-N-formylglycinamide => 2-(Formamido)-N1-(5'-phosphoribosyl)acetamidine. ATP + 5'-Phosphoribosyl-N-formylglycinamide + L-Glutamine + H2O <=> ADP + Orthophosphate + 2-(Formamido)-N1-(5'-phosphoribosyl)acetamidine + L-Glutamate (R04463, EC 6.3.5.3). Catalysed by phosphoribosylformylglycinamidine synthase subunit PurQ / glutaminase: Adeg_0621; phosphoribosylformylglycinamidine synthase subunit PurSL: Adeg_0620.
5. 2-(Formamido)-N1-(5'-phosphoribosyl)acetamidine => Aminoimidazole ribotide. ATP + 2-(Formamido)-N1-(5'-phosphoribosyl)acetamidine <=> ADP + Orthophosphate + Aminoimidazole ribotide (R04208, EC 6.3.3.1). Catalysed by phosphoribosylformylglycinamidine cyclo-ligase: Adeg_0310.
6. Aminoimidazole ribotide => 5-Carboxyamino-1-(5-phospho-D-ribosyl)imidazole. Reaction R07404. No gene is listed for this step.
7. 5-Carboxyamino-1-(5-phospho-D-ribosyl)imidazole <=> 1-(5-Phospho-D-ribosyl)-5-amino-4-imidazolecarboxylate (R07405, EC 5.4.99.18). Catalysed by 5-(carboxyamino)imidazole ribonucleotide mutase: Adeg_0306.
8. 1-(5-Phospho-D-ribosyl)-5-amino-4-imidazolecarboxylate <=> 1-(5'-Phosphoribosyl)-5-amino-4-(N-succinocarboxamide)-imidazole. ATP + 1-(5-Phospho-D-ribosyl)-5-amino-4-imidazolecarboxylate + L-Aspartate <=> ADP + Orthophosphate + 1-(5'-Phosphoribosyl)-5-amino-4-(N-succinocarboxamide)-imidazole (R04591, EC 6.3.2.6). Catalysed by phosphoribosylaminoimidazole-succinocarboxamide synthase: Adeg_0308.
9. 1-(5'-Phosphoribosyl)-5-amino-4-(N-succinocarboxamide)-imidazole <=> 1-(5'-Phosphoribosyl)-5-amino-4-imidazolecarboxamide. 1-(5'-Phosphoribosyl)-5-amino-4-(N-succinocarboxamide)-imidazole <=> Fumarate + 1-(5'-Phosphoribosyl)-5-amino-4-imidazolecarboxamide (R04559, EC 4.3.2.2). Catalysed by adenylosuccinate lyase: Adeg_0307.
10. 1-(5'-Phosphoribosyl)-5-amino-4-imidazolecarboxamide => 1-(5'-Phosphoribosyl)-5-formamido-4-imidazolecarboxamide. 10-Formyltetrahydrofolate + 1-(5'-Phosphoribosyl)-5-amino-4-imidazolecarboxamide <=> Tetrahydrofolate + 1-(5'-Phosphoribosyl)-5-formamido-4-imidazolecarboxamide (R04560, EC 2.1.2.3). Catalysed by phosphoribosylaminoimidazolecarboxamide formyltransferase / IMP cyclohydrolase: Adeg_0311.
11. 1-(5'-Phosphoribosyl)-5-formamido-4-imidazolecarboxamide <=> IMP. IMP + H2O <=> 1-(5'-Phosphoribosyl)-5-formamido-4-imidazolecarboxamide (R01127, EC 3.5.4.10). Catalysed by phosphoribosylaminoimidazolecarboxamide formyltransferase / IMP cyclohydrolase: Adeg_0311.

Deoxyribonucleotide biosynthesis, ADP/GDP/CDP/UDP => dATP/dGTP/dCTP/dUTP (module M00053, partly present)
1. ADP => dADP. dADP + Thioredoxin disulfide + H2O <=> Thioredoxin + ADP (R02017, EC 1.17.4.1). Catalysed by ribonucleoside-diphosphate reductase alpha chain: Adeg_0442.
2. dADP <=> dATP. ATP + dADP <=> ADP + dATP (R01137, EC 2.7.4.6). Catalysed by nucleoside-diphosphate kinase: Adeg_2058.
3. New starting compound: GDP => dGDP. dGDP + Thioredoxin disulfide + H2O <=> GDP + Thioredoxin (R02019, EC 1.17.4.1). Catalysed by ribonucleoside-diphosphate reductase alpha chain: Adeg_0442.
4. dGDP <=> dGTP. ATP + dGDP <=> ADP + dGTP (R01857, EC 2.7.4.6). Catalysed by nucleoside-diphosphate kinase: Adeg_2058.
5. New starting compound: CDP => dCDP. dCDP + Thioredoxin disulfide + H2O <=> Thioredoxin + CDP (R02024, EC 1.17.4.1). Catalysed by ribonucleoside-diphosphate reductase alpha chain: Adeg_0442.
6. dCDP => dCTP. ATP + dCDP <=> ADP + dCTP (R02326, EC 2.7.4.6). Catalysed by nucleoside-diphosphate kinase: Adeg_2058.
7. New starting compound: UDP => dUDP. dUDP + Thioredoxin disulfide + H2O <=> Thioredoxin + UDP (R02018, EC 1.17.4.1). Catalysed by ribonucleoside-diphosphate reductase alpha chain: Adeg_0442.
8. dUDP => dUTP. ATP + dUDP <=> ADP + dUTP (R02331, EC 2.7.4.6). Catalysed by nucleoside-diphosphate kinase: Adeg_2058.

Adenine ribonucleotide degradation, AMP => Urate (module M00958, partly present)
1. AMP => IMP. Reaction R00181. No gene is listed for this step.
2. IMP => Inosine. IMP + H2O <=> Inosine + Orthophosphate (R01126, EC 3.1.3.5). Catalysed by 5'/3'-nucleotidase: Adeg_0596.
3. From the substrate of step 1: AMP => Adenosine. AMP + H2O <=> Adenosine + Orthophosphate (R00183, EC 3.1.3.5). Catalysed by 5'/3'-nucleotidase: Adeg_0596.
4. Adenosine => Inosine. Adenosine + H2O <=> Inosine + Ammonia (R01560, EC 3.5.4.4). Catalysed by purine-nucleoside/S-methyl-5'-thioadenosine phosphorylase / adenosine deaminase: Adeg_1010.
5. Inosine <=> Hypoxanthine. Inosine + Orthophosphate <=> Hypoxanthine + alpha-D-Ribose 1-phosphate (R01863, EC 2.4.2.1). Catalysed by purine-nucleoside/S-methyl-5'-thioadenosine phosphorylase / adenosine deaminase: Adeg_1010.
6. Hypoxanthine => Xanthine. Reaction R01768 or R01769. No gene is listed for this step.
7. Xanthine => Urate. Reaction R02103 or R02107. No gene is listed for this step.

Guanine ribonucleotide degradation, GMP => Urate (module M00959, partly present)
1. GMP => Guanosine. GMP + H2O <=> Guanosine + Orthophosphate (R01227, EC 3.1.3.5). Catalysed by 5'/3'-nucleotidase: Adeg_0596.
2. Guanosine <=> Guanine. Guanosine + Orthophosphate <=> Guanine + alpha-D-Ribose 1-phosphate (R02147, EC 2.4.2.1). Catalysed by purine-nucleoside/S-methyl-5'-thioadenosine phosphorylase / adenosine deaminase: Adeg_1010.
3. Guanine => Xanthine. Reaction R01676. No gene is listed for this step.
4. Xanthine => Urate. Reaction R02103 or R02107. No gene is listed for this step.

Further reactions
D-Ribose 5-phosphate => 5-Phospho-alpha-D-ribose 1-diphosphate. ATP + D-Ribose 5-phosphate <=> AMP + 5-Phospho-alpha-D-ribose 1-diphosphate (R01049, EC 2.7.6.1). Catalysed by ribose-phosphate pyrophosphokinase: Adeg_2078.
Hypoxanthine => IMP. IMP + Diphosphate <=> Hypoxanthine + 5-Phospho-alpha-D-ribose 1-diphosphate (R01132, EC 2.4.2.8). Catalysed by hypoxanthine phosphoribosyltransferase: Adeg_0886.
dAMP <=> dADP. ATP + dAMP <=> ADP + dADP (R01547, EC 2.7.4.3). Catalysed by adenylate kinase: Adeg_1237.
dAMP <=> Deoxyadenosine. dAMP + H2O <=> Deoxyadenosine + Orthophosphate (R02088, EC 3.1.3.5). Catalysed by 5'/3'-nucleotidase: Adeg_0596.
Adenosine <=> Adenine. Adenosine + Orthophosphate <=> Adenine + alpha-D-Ribose 1-phosphate (R01561, EC 2.4.2.1). Catalysed by purine-nucleoside/S-methyl-5'-thioadenosine phosphorylase / adenosine deaminase: Adeg_1010.
Xanthine => Xanthosine 5'-phosphate. Xanthosine 5'-phosphate + Diphosphate <=> Xanthine + 5-Phospho-alpha-D-ribose 1-diphosphate (R02142, EC 2.4.2.8). Catalysed by hypoxanthine phosphoribosyltransferase: Adeg_0886.
Xanthosine 5'-phosphate => Xanthosine. Xanthosine 5'-phosphate + H2O <=> Xanthosine + Orthophosphate (R02719, EC 3.1.3.5). Catalysed by 5'/3'-nucleotidase: Adeg_0596.
ADP => P1,P4-Bis(5'-adenosyl)tetraphosphate. ADP + ATP <=> Orthophosphate + P1,P4-Bis(5'-adenosyl)tetraphosphate (R00126, EC 2.7.7.53). Catalysed by ATP adenylyltransferase: Adeg_0187.
ATP => ADP. ATP + H2O <=> ADP + Orthophosphate (R00086, EC 3.6.1.15). Catalysed by nucleoside-triphosphatase: Adeg_0940.
ATP => dATP. ATP + Formate <=> dATP + CO2 + H2O (R11634, EC 1.1.98.6). Catalysed by ribonucleoside-triphosphate reductase (formate): Adeg_0892, Adeg_1548.
Guanine => GMP. GMP + Diphosphate <=> Guanine + 5-Phospho-alpha-D-ribose 1-diphosphate (R01229, EC 2.4.2.8). Catalysed by hypoxanthine phosphoribosyltransferase: Adeg_0886.
dGTP => dGMP. dGTP + H2O <=> dGMP + Diphosphate (R01855, EC 3.6.1.-). Catalysed by XTP/dITP diphosphohydrolase: Adeg_1953.
dGMP <=> Deoxyguanosine. dGMP + H2O <=> Deoxyguanosine + Orthophosphate (R01968, EC 3.1.3.5). Catalysed by 5'/3'-nucleotidase: Adeg_0596.
dGMP <=> dGDP. ATP + dGMP <=> ADP + dGDP (R02090, EC 2.7.4.8). Catalysed by guanylate kinase: Adeg_0840.
N6-Succino-2-amino-2'-deoxyadenylate => dZMP. N6-Succino-2-amino-2'-deoxyadenylate <=> dZMP + Fumarate (R12851, EC 4.3.2.2). Catalysed by adenylosuccinate lyase: Adeg_0307.
dZMP => dZDP. dZMP + ATP <=> dZDP + ADP (R12852, EC 2.7.4.8). Catalysed by guanylate kinase: Adeg_0840.
dZDP => dZTP. dZDP + ATP <=> dZTP + ADP (R12853, EC 2.7.4.6). Catalysed by nucleoside-diphosphate kinase: Adeg_2058.
dGTP => Deoxyguanosine. dGTP + H2O <=> Deoxyguanosine + Triphosphate (R01856, EC 3.1.5.1). Catalysed by dGTPase: Adeg_1728.
GTP => Guanosine 3'-diphosphate 5'-triphosphate. ATP + GTP <=> AMP + Guanosine 3'-diphosphate 5'-triphosphate (R00429, EC 2.7.6.5). Catalysed by GTP diphosphokinase / guanosine-3',5'-bis(diphosphate) 3'-diphosphatase: Adeg_0379.
Guanosine 3'-diphosphate 5'-triphosphate <=> Guanosine 3',5'-bis(diphosphate). Guanosine 3'-diphosphate 5'-triphosphate + H2O <=> Guanosine 3',5'-bis(diphosphate) + Orthophosphate (R03409, EC 3.6.1.11, 3.6.1.40). Catalysed by exopolyphosphatase / guanosine-5'-triphosphate,3'-diphosphate pyrophosphatase: Adeg_2062.
Guanosine 3',5'-bis(diphosphate) <=> GDP. Guanosine 3',5'-bis(diphosphate) + H2O <=> GDP + Diphosphate (R00336, EC 3.1.7.2). Catalysed by GTP diphosphokinase / guanosine-3',5'-bis(diphosphate) 3'-diphosphatase: Adeg_0379.
GTP => dGTP. GTP + Formate <=> dGTP + CO2 + H2O (R11633, EC 1.1.98.6). Catalysed by ribonucleoside-triphosphate reductase (formate): Adeg_0892, Adeg_1548.
IDP <=> ITP. ATP + IDP <=> ADP + ITP (R00722, EC 2.7.4.6). Catalysed by nucleoside-diphosphate kinase: Adeg_2058.
ITP => IMP. ITP + H2O <=> IMP + Diphosphate (R00720, EC 3.6.1.66). Catalysed by XTP/dITP diphosphohydrolase: Adeg_1953.
ADP-ribose => D-Ribose 5-phosphate. ADP-ribose + H2O <=> AMP + D-Ribose 5-phosphate (R01054, EC 3.6.1.13, 3.6.1.-). Catalysed by ADP-ribose diphosphatase: Adeg_0447.
alpha-D-Ribose 1-phosphate <=> D-Ribose 5-phosphate (R01057, EC 5.4.2.2, 5.4.2.7). Catalysed by phosphopentomutase: Adeg_1319; phosphomannomutase / phosphoglucomutase: Adeg_0496.
XTP => Xanthosine 5'-phosphate. XTP + H2O <=> Xanthosine 5'-phosphate + Diphosphate (R02720, EC 3.6.1.66). Catalysed by XTP/dITP diphosphohydrolase: Adeg_1953.
dIDP <=> dITP. ATP + dIDP <=> ADP + dITP (R03530, EC 2.7.4.6). Catalysed by nucleoside-diphosphate kinase: Adeg_2058.
dITP => 2'-Deoxyinosine 5'-phosphate. dITP + H2O <=> 2'-Deoxyinosine 5'-phosphate + Diphosphate (R03531, EC 3.6.1.66). Catalysed by XTP/dITP diphosphohydrolase: Adeg_1953.
2',3'-Cyclic AMP => 3'-AMP. 2',3'-Cyclic AMP + H2O <=> 3'-AMP (R03537, EC 3.1.4.16). Catalysed by 2',3'-cyclic-nucleotide 2'-phosphodiesterase: Adeg_1474.
3'-AMP => Adenosine. 3'-AMP + H2O <=> Adenosine + Orthophosphate (R01562, EC 3.1.3.6). Catalysed by 5'/3'-nucleotidase: Adeg_0596.
2',3'-Cyclic GMP => Guanosine 3'-phosphate. 2',3'-Cyclic GMP + H2O <=> Guanosine 3'-phosphate (R05135, EC 3.1.4.16). Catalysed by 2',3'-cyclic-nucleotide 2'-phosphodiesterase: Adeg_1474.
Guanosine 3'-phosphate => Guanosine. Guanosine 3'-phosphate + H2O <=> Guanosine + Orthophosphate (R02148, EC 3.1.3.6). Catalysed by 5'/3'-nucleotidase: Adeg_0596.
Sulfate => Adenylyl sulfate. ATP + Sulfate <=> Diphosphate + Adenylyl sulfate (R00529, EC 2.7.7.4). Catalysed by sulfate adenylyltransferase: Adeg_1712.
Adenylyl sulfate => P1,P4-Bis(5'-adenosyl)tetraphosphate. Adenylyl sulfate + ATP <=> Sulfate + P1,P4-Bis(5'-adenosyl)tetraphosphate (R01618, EC 2.7.7.53). Catalysed by ATP adenylyltransferase: Adeg_0187.

Modules complete in this genome
Adenine ribonucleotide biosynthesis, IMP => ADP,ATP (M00049)
Guanine ribonucleotide biosynthesis, IMP => GDP,GTP (M00050)
PRPP biosynthesis, ribose-5P => PRPP (M00005)
